One subsystem of AGORA2 Porphyromonas gingivalis TDC60, a genome-scale metabolic model of Porphyromonas gingivalis TDC60, version 2.01: 111 reactions and 27 genes.
Reactions are grouped by the subsystem they have in other AGORA2 strains.

- 1-Alkenyl-2-acylglycerol + CDPcholine <-> Choline plasmalogen + CMP + proton in the cytoplasm. CDPcholine:1-alkenyl-2-acylglycerol cholinephosphotransferase, encoded by WP_004585249.1.
- 1-acyl-sn-glycerol 3-phosphate(2-) + Dodecanoyl-ACP (n-C12:0ACP) -> acyl carrier protein + 1,2-didodecanoyl-sn-glycerol 3-phosphate in the cytoplasm. 1-tetradecanoyl-sn-glycerol 3-phosphate O-acyltransferase (n-C12:0) (EC 2.3.1.51), encoded by WP_013815987.1 or PGTDC60_RS05340.
- 2-methylbutanoyl-CoA(4-) + acyl carrier protein <-> 2-methylbutanoyl-ACP,2-methylbutyryl-ACP + Coenzyme A in the cytoplasm. 2-methylbutanoyl-CoA[acyl-carrier-protein] transferase (EC 2.3.1.180), encoded by WP_013815395.1 or PGTDC60_RS01845.
- 14-methyl-hexa-decanoyl-ACP + Coenzyme A <-> acyl carrier protein + fa12coa,Anteiso-C17:0 CoA Anteisoheptadecanoyl-CoA in the cytoplasm. 14-methyl-hexa-decanoyl-ACP[acyl-carrier-protein] transferase (EC 2.3.1.180), encoded by WP_013815395.1 or PGTDC60_RS01845.
- 12-methyl-tetra-decanoyl-ACP + Coenzyme A <-> acyl carrier protein + fa4coa,Anteiso-C15:0 CoA Anteisopentadecanoyl-CoA in the cytoplasm. 12-methyl-tetra-decanoyl-ACP[acyl-carrier-protein] transferase (EC 2.3.1.180), encoded by PGTDC60_RS01845 or WP_013815395.1.
- acyl carrier protein + isobutyryl-CoA(4-) <-> 2-methylpropionyl-ACP,isobutyryl-ACP + Coenzyme A in the cytoplasm. 2-methylpropionyl-CoA[acyl-carrier-protein] transferase (EC 2.3.1.180), encoded by WP_013815395.1 or PGTDC60_RS01845.
- 14-methyl-pentadecanoyl-ACP + Coenzyme A <-> acyl carrier protein + fa6coa,Iso-C16:0 CoA Isohexadecanoyl-CoA in the cytoplasm. 14-methyl-pentadecanoyl-ACP[acyl-carrier-protein] transferase (EC 2.3.1.180), encoded by WP_013815395.1 or PGTDC60_RS01845.
- 15-methyl-hexa-decanoyl-ACP + Coenzyme A <-> acyl carrier protein + fa11coa, Iso-C17:0 CoA Isoheptadecanoyl-CoA in the cytoplasm. 15-methyl-hexa-decanoyl-ACP[acyl-carrier-protein] transferase (EC 2.3.1.180), encoded by PGTDC60_RS01845 or WP_013815395.1.
- 13-methyl-tetra-decanoyl-ACP + Coenzyme A <-> acyl carrier protein + fa3coa,Iso-C15:0 CoA Isopentadecanoyl-CoA in the cytoplasm. 13-methyl-tetra-decanoyl-ACP[acyl-carrier-protein] transferase (EC 2.3.1.180), encoded by WP_013815395.1 or PGTDC60_RS01845.
- 12-methyl-tridecanoyl-ACP + Coenzyme A <-> acyl carrier protein + fa1coa,Iso-C14:0 CoA Isotetradecanoyl-CoA in the cytoplasm. 12-methyl-tridecanoyl-ACP[acyl-carrier-protein] transferase (EC 2.3.1.180), encoded by WP_013815395.1 or PGTDC60_RS01845.
- acyl carrier protein + Isovaleryl-CoA <-> 3-methylbutanoyl-ACP,isovaleryl-ACP + Coenzyme A in the cytoplasm. 3-methylbutanoyl-CoA[acyl-carrier-protein] transferase (EC 2.3.1.180), encoded by PGTDC60_RS01845 or WP_013815395.1.
- Coenzyme A + Palmitoyl-ACP (n-C16:0ACP) <-> acyl carrier protein + Palmitoyl-CoA (n-C16:0CoA) in the cytoplasm. hexadecanoyl-ACP[acyl-carrier-protein] transferase (EC 2.3.1.180), encoded by WP_013815395.1 or PGTDC60_RS01845.
- Coenzyme A + Octadecanoyl-ACP (n-C18:0ACP) <-> acyl carrier protein + Stearoyl-CoA (n-C18:0CoA) in the cytoplasm. stearyl-ACP[acyl-carrier-protein] transferase (EC 2.3.1.180), encoded by WP_013815395.1 or PGTDC60_RS01845.
- Coenzyme A + Myristoyl-ACP (n-C14:0ACP) <-> acyl carrier protein + Tetradecanoyl-CoA (n-C14:0CoA) in the cytoplasm. tetradecanoyl-ACP[acyl-carrier-protein] transferase (EC 2.3.1.180), encoded by WP_013815395.1 or PGTDC60_RS01845.
- 1-tetradecanoyl-sn-glycerol 3-phosphate + Tetradecanoyl-CoA (n-C14:0CoA) -> Coenzyme A + 1,2-ditetradecanoyl-sn-glycerol 3-phosphate in the cytoplasm. myristoyl-1-acylglycerol-3-phosphate O-acyltransferase (EC 2.3.1.51), encoded by PGTDC60_RS05340 or WP_013815987.1.
- CTP + proton + 1,2-ditetradecanoyl-sn-glycerol 3-phosphate -> CDP-1,2-ditetradecanoylglycerol + Diphosphate in the cytoplasm. CDP-diacylglycerol synthetase (n-C14:0) (EC 2.7.7.41), encoded by PGTDC60_RS00190 or WP_013815130.1.
- CDP-1,2-ditetradecanoylglycerol + L-serine -> CMP + proton + phosphatidylserine (ditetradecanoyl, n-C14:0) in the cytoplasm. Phosphatidylserine syntase (n-C14:0) (EC 2.7.8.8), encoded by PGTDC60_RS03885 or WP_004584191.1.
- proton + phosphatidylserine (ditetradecanoyl, n-C14:0) -> Carbon dioxide + phosphatidylethanolamine (ditetradecanoyl, n-C14:0) in the cytoplasm. Phosphatidylserine decarboxylase (n-C14:0) (EC 4.1.1.65), encoded by PGTDC60_RS03890.
- 1-octadecanoyl-sn-glycerol 3-phosphate + Stearoyl-CoA (n-C18:0CoA) -> Coenzyme A + 1,2-dioctadecanoyl-sn-glycerol 3-phosphate in the cytoplasm. stearoyl-1-acylglycerol-3-phosphate O-acyltransferase (EC 2.3.1.51), encoded by WP_013815987.1 or PGTDC60_RS05340.
- proton + 1,2-dioctadecanoyl-sn-glycerol 3-phosphate + Phosphatidylglycerol (dioctadecanoyl, n-C18:0) -> cardiolipin (tetraoctadecanoyl, n-C18:0) + Water in the cytoplasm. cardiolipin hydrolase periplasm n C18 0, no gene assigned.
- 2 Phosphatidylglycerol (dioctadecanoyl, n-C18:0) <-> cardiolipin (tetraoctadecanoyl, n-C18:0) + Glycerol in the cytoplasm. stearoyl-cardiolipin synthase (EC 2.7.8.-), encoded by PGTDC60_RS02875.
- 2 Phosphatidylglycerol (ditetradecanoyl, n-C14:0) <-> cardiolipin (tetratetradecanoyl, n-C14:0) + Glycerol in the cytoplasm. myristoyl-cardiolipin synthase (EC 2.7.8.-), encoded by PGTDC60_RS02875.
- 2 Phosphatidylglycerol (dihexadecanoyl, n-C16:0) <-> cardiolipin (tetrahexadecanoyl, n-C16:0) + Glycerol in the cytoplasm. palmitoyl-cardiolipin synthase (EC 2.7.8.-), encoded by PGTDC60_RS02875.
- 2 Phosphatidylglycerol (12-methyl-tetradecanoyl, anteiso-C15) <-> cardiolipin (12-methyl-tetradecanoyl, anteiso-C15) + Glycerol in the cytoplasm. anteisopentadecanoyl-cardiolipin synthase (EC 2.7.8.-), encoded by PGTDC60_RS02875.
- 2 Phosphatidylglycerol (14-methyl-hexadecanoyl, anteiso-C17) <-> cardiolipin (14-methyl-hexadecanoyl, anteiso-C17) + Glycerol in the cytoplasm. anteisoheptadecanoyl-cardiolipin synthase (EC 2.7.8.-), encoded by PGTDC60_RS02875.
- 2 Phosphatidylglycerol (12-methyltridecanoyl, iso-C14) <-> cardiolipin (12-methyl-tridecanoyl, iso-C14) + Glycerol in the cytoplasm. isotetradecanoyl-cardiolipin synthase (EC 2.7.8.-), encoded by PGTDC60_RS02875.
- 2 Phosphatidylglycerol (13-methyltetradecanoyl, iso-C15) <-> cardiolipin (13-methyl-tetradecanoyl, iso-C15) + Glycerol in the cytoplasm. isopentadecanoyl-cardiolipin synthase (EC 2.7.8.-), encoded by PGTDC60_RS02875.
- 2 Phosphatidylglycerol (14-methylpentadecanoyl, iso-C16) <-> cardiolipin (14-methyl-pentadecanoyl, iso-C16) + Glycerol in the cytoplasm. isohexadecanoyl-cardiolipin synthase (EC 2.7.8.-), encoded by PGTDC60_RS02875.
- 2 Phosphatidylglycerol (15-methyl-hexadecanoyl, iso-C17) <-> cardiolipin (15-methyl-hexadecanoyl, iso-C17) + Glycerol in the cytoplasm. isoheptadecanoyl-cardiolipin synthase (EC 2.7.8.-), encoded by PGTDC60_RS02875.
- CTP + proton + 1,2-dioctadecanoyl-sn-glycerol 3-phosphate -> CDP-1,2-dioctadecanoylglycerol + Diphosphate in the cytoplasm. CDP-diacylglycerol synthetase (n-C18:0) (EC 2.7.7.41), encoded by PGTDC60_RS00190 or WP_013815130.1.
- CDP-1,2-dioctadecanoylglycerol + L-serine -> CMP + proton + phosphatidylserine (dioctadecanoyl, n-C18:0) in the cytoplasm. Phosphatidylserine syntase (n-C18:0) (EC 2.7.8.8), encoded by WP_004584191.1 or PGTDC60_RS03885.
- proton + phosphatidylserine (dioctadecanoyl, n-C18:0) -> Carbon dioxide + phosphatidylethanolamine (dioctadecanoyl, n-C18:0) in the cytoplasm. Phosphatidylserine decarboxylase (n-C18:0) (EC 4.1.1.65), encoded by PGTDC60_RS03890.
- 1-hexadecanoyl-sn-glycerol 3-phosphate + Palmitoyl-CoA (n-C16:0CoA) -> Coenzyme A + 1,2-dihexadecanoyl-sn-glycerol 3-phosphate in the cytoplasm. palmitoyl-1-acylglycerol-3-phosphate O-acyltransferase (EC 2.3.1.51), encoded by PGTDC60_RS05340 or WP_013815987.1.
- CTP + proton + 1,2-dihexadecanoyl-sn-glycerol 3-phosphate -> CDP-1,2-dihexadecanoylglycerol + Diphosphate in the cytoplasm. CDP-diacylglycerol synthetase (n-C16:0) (EC 2.7.7.41), encoded by PGTDC60_RS00190 or WP_013815130.1.
- CDP-1,2-dihexadecanoylglycerol + L-serine -> CMP + proton + phosphatidylserine (dihexadecanoyl, n-C16:0) in the cytoplasm. Phosphatidylserine syntase (n-C16:0) (EC 2.7.8.8), encoded by WP_004584191.1 or PGTDC60_RS03885.
- proton + phosphatidylserine (dihexadecanoyl, n-C16:0) -> Carbon dioxide + phosphatidylethanolamine (dihexadecanoyl, n-C16:0) in the cytoplasm. Phosphatidylserine decarboxylase (n-C16:0) (EC 4.1.1.65), encoded by PGTDC60_RS03890.
- 1-isotetradecanoyl-sn-glycerol 3-phosphate (12-methyl-tridecanoyl, iso-C14) + fa1coa,Iso-C14:0 CoA Isotetradecanoyl-CoA -> Coenzyme A + proton + 1,2-diisotetradecanoyl-sn-glycerol 3-phosphate (12-methyl-tridecanoyl, iso-C14) in the cytoplasm. isotetradecanoyl-1-acylglycerol-3-phosphate O-acyltransferase (EC 2.3.1.51), encoded by WP_013815987.1 or PGTDC60_RS05340.
- CTP + proton + 1,2-diisotetradecanoyl-sn-glycerol 3-phosphate (12-methyl-tridecanoyl, iso-C14) -> CDP-1,2-diisotetradecanoylglycerol (12-methyl-tridecanoyl, iso-C14) + Diphosphate in the cytoplasm. isotetradecanoyl-phosphatidate cytidylyltransferase (EC 2.7.7.41), encoded by PGTDC60_RS00190 or WP_013815130.1.
- CDP-1,2-diisotetradecanoylglycerol (12-methyl-tridecanoyl, iso-C14) + L-serine -> CMP + proton + Phosphatidylserine (12-methyl-tridecanoyl, iso-C14) in the cytoplasm. isotetradecanoyl-CDPdiacylglycerol-serine O-phosphatidyltransferase (EC 2.7.8.8), encoded by WP_004584191.1 or PGTDC60_RS03885.
- proton + Phosphatidylserine (12-methyl-tridecanoyl, iso-C14) -> Carbon dioxide + Phosphatidylethanolamine (12-methyl-tridecanoyl, iso-C14) in the cytoplasm. isotetradecanoyl-phosphatidylserine decarboxylase (EC 4.1.1.65), encoded by PGTDC60_RS03890.
- 1-isopentadecanoyl-sn-glycerol 3-phosphate (13-methyl-tetradecanoyl, iso-C15) + fa3coa,Iso-C15:0 CoA Isopentadecanoyl-CoA -> Coenzyme A + proton + 1,2-diisopentadecanoyl-sn-glycerol 3-phosphate (13-methyl-tetradecanoyl, iso-C15) in the cytoplasm. isopentadecanoyl-1-acylglycerol-3-phosphate O-acyltransferase (EC 2.3.1.51), encoded by WP_013815987.1 or PGTDC60_RS05340.
- CTP + proton + 1,2-diisopentadecanoyl-sn-glycerol 3-phosphate (13-methyl-tetradecanoyl, iso-C15) -> CDP-1,2-diisopentadecanoylglycerol (13-methyl-tetradecanoyl, iso-C15) + Diphosphate in the cytoplasm. isopentadecanoyl-phosphatidate cytidylyltransferase (EC 2.7.7.41), encoded by PGTDC60_RS00190 or WP_013815130.1.
- CDP-1,2-diisopentadecanoylglycerol (13-methyl-tetradecanoyl, iso-C15) + L-serine -> CMP + proton + Phosphatidylserine (13-methyl-tetradecanoyl, iso-C15) in the cytoplasm. isopentadecanoyl-CDPdiacylglycerol-serine O-phosphatidyltransferase (EC 2.7.8.8), encoded by WP_004584191.1 or PGTDC60_RS03885.
- proton + Phosphatidylserine (13-methyl-tetradecanoyl, iso-C15) -> Carbon dioxide + Phosphatidylethanolamine (13-methyl-tetradecanoyl, iso-C15) in the cytoplasm. isopentadecanoyl-phosphatidylserine decarboxylase (EC 4.1.1.65), encoded by PGTDC60_RS03890.
- 1-isoheptadecanoyl-sn-glycerol 3-phosphate (15-methyl-hexadecanoyl, iso-C17) + fa11coa, Iso-C17:0 CoA Isoheptadecanoyl-CoA -> Coenzyme A + 1,2-diisoheptadecanoyl-sn-glycerol 3-phosphate (15-methyl-hexadecanoyl, iso-C17) in the cytoplasm. isoheptadecanoyl-1-acylglycerol-3-phosphate O-acyltransferase (EC 2.3.1.51), encoded by WP_013815987.1 or PGTDC60_RS05340.
- CTP + proton + 1,2-diisoheptadecanoyl-sn-glycerol 3-phosphate (15-methyl-hexadecanoyl, iso-C17) -> CDP-1,2-diisoheptadecanoylglycerol (15-methyl-hexadecanoyl, iso-C17) + Diphosphate in the cytoplasm. isoheptadecanoyl-phosphatidate cytidylyltransferase (EC 2.7.7.41), encoded by PGTDC60_RS00190 or WP_013815130.1.
- CDP-1,2-diisoheptadecanoylglycerol (15-methyl-hexadecanoyl, iso-C17) + Glycerol 3-phosphate -> CMP + proton + Phosphatidylglycerophosphate (15-methyl-hexadecanoyl, iso-C17) in the cytoplasm. isoheptadecanoyl-CDPdiacylglycerolsn-glycerol-3-phosphate 3-phosphatidyltransferase (EC 2.7.8.5), no gene assigned.
- Water + Phosphatidylglycerophosphate (15-methyl-hexadecanoyl, iso-C17) -> Phosphatidylglycerol (15-methyl-hexadecanoyl, iso-C17) + hydrogenphosphate in the cytoplasm. isoheptadecanoyl-Phosphatidylglycerophosphate phosphohydrolase (EC 3.1.3.27), no gene assigned.
- CDP-1,2-diisoheptadecanoylglycerol (15-methyl-hexadecanoyl, iso-C17) + L-serine -> CMP + proton + Phosphatidylserine (15-methyl-hexadecanoyl, iso-C17) in the cytoplasm. isoheptadecanoyl-CDPdiacylglycerol-serine O-phosphatidyltransferase (EC 2.7.8.8), encoded by WP_004584191.1 or PGTDC60_RS03885.
- proton + Phosphatidylserine (15-methyl-hexadecanoyl, iso-C17) -> Carbon dioxide + Phosphatidylethanolamine (15-methyl-hexadecanoyl, iso-C17) in the cytoplasm. isoheptadecanoyl-phosphatidylserine decarboxylase (EC 4.1.1.65), encoded by PGTDC60_RS03890.
- Glycerol 3-phosphate + fa11coa, Iso-C17:0 CoA Isoheptadecanoyl-CoA -> 1-isoheptadecanoyl-sn-glycerol 3-phosphate (15-methyl-hexadecanoyl, iso-C17) + Coenzyme A in the cytoplasm. isoheptadecanoyl-glycerol-3-phosphate O-acyltransferase (EC 2.3.1.15), no gene assigned.
- 1-isohexadecanoyl-sn-glycerol 3-phosphate (14-methyl-pentadecanoyl, iso-C16) + fa6coa,Iso-C16:0 CoA Isohexadecanoyl-CoA -> Coenzyme A + proton + 1,2-diisohexadecanoyl-sn-glycerol 3-phosphate (14-methyl-pentadecanoyl, iso-C16) in the cytoplasm. isohexadecanoyl-1-acylglycerol-3-phosphate O-acyltransferase (EC 2.3.1.51), encoded by PGTDC60_RS05340 or WP_013815987.1.
- CTP + proton + 1,2-diisohexadecanoyl-sn-glycerol 3-phosphate (14-methyl-pentadecanoyl, iso-C16) -> CDP-1,2-diisohexadecanoylglycerol (14-methyl-pentadecanoyl, iso-C16) + Diphosphate in the cytoplasm. isohexadecanoyl-phosphatidate cytidylyltransferase (EC 2.7.7.41), encoded by WP_013815130.1 or PGTDC60_RS00190.
- CDP-1,2-diisohexadecanoylglycerol (14-methyl-pentadecanoyl, iso-C16) + L-serine -> CMP + proton + Phosphatidylserine (14-methyl-pentadecanoyl, iso-C16) in the cytoplasm. isohexadecanoyl-CDPdiacylglycerol-serine O-phosphatidyltransferase (EC 2.7.8.8), encoded by WP_004584191.1 or PGTDC60_RS03885.
- proton + Phosphatidylserine (14-methyl-pentadecanoyl, iso-C16) -> Carbon dioxide + Phosphatidylethanolamine (14-methyl-pentadecanoyl, iso-C16) in the cytoplasm. isohexadecanoyl-phosphatidylserine decarboxylase (EC 4.1.1.65), encoded by PGTDC60_RS03890.
- 1-anteisopentadecanoyl-sn-glycerol 3-phosphate (12-methyl-tetradecanoyl, anteiso-C15) + fa4coa,Anteiso-C15:0 CoA Anteisopentadecanoyl-CoA -> Coenzyme A + proton + 1,2-dianteisopentadecanoyl-sn-glycerol 3-phosphate (12-methyl-tetradecanoyl, anteiso-C15) in the cytoplasm. anteisopentadecanoyl-1-acylglycerol-3-phosphate O-acyltransferase (EC 2.3.1.51), encoded by WP_013815987.1 or PGTDC60_RS05340.
- CTP + proton + 1,2-dianteisopentadecanoyl-sn-glycerol 3-phosphate (12-methyl-tetradecanoyl, anteiso-C15) -> CDP-1,2-dianteisopentadecanoylglycerol (12-methyl-tetradecanoyl, anteiso-C15) + Diphosphate in the cytoplasm. anteisopentadecanoyl-phosphatidate cytidylyltransferase (EC 2.7.7.41), encoded by WP_013815130.1 or PGTDC60_RS00190.
- CDP-1,2-dianteisopentadecanoylglycerol (12-methyl-tetradecanoyl, anteiso-C15) + L-serine -> CMP + proton + Phosphatidylserine (12-methyl-tetradecanoyl, anteiso-C15) in the cytoplasm. anteisopentadecanoyl-CDPdiacylglycerol-serine O-phosphatidyltransferase (EC 2.7.8.8), encoded by PGTDC60_RS03885 or WP_004584191.1.
- proton + Phosphatidylserine (12-methyl-tetradecanoyl, anteiso-C15) -> Carbon dioxide + Phosphatidylethanolamine (12-methyl-tetradecanoyl, anteiso-C15) in the cytoplasm. anteisopentadecanoyl-phosphatidylserine decarboxylase (EC 4.1.1.65), encoded by PGTDC60_RS03890.
- 1-anteisoheptadecanoyl-sn-glycerol 3-phosphate (14-methyl-hexadecanoyl, anteiso-C17) + fa12coa,Anteiso-C17:0 CoA Anteisoheptadecanoyl-CoA -> Coenzyme A + 1,2-dianteisoheptadecanoyl-sn-glycerol 3-phosphate (14-methyl-hexadecanoyl, anteiso-C17) in the cytoplasm. anteisoheptadecanoyl-1-acylglycerol-3-phosphate O-acyltransferase (EC 2.3.1.51), encoded by PGTDC60_RS05340 or WP_013815987.1.
- CTP + proton + 1,2-dianteisoheptadecanoyl-sn-glycerol 3-phosphate (14-methyl-hexadecanoyl, anteiso-C17) -> CDP-1,2-dianteisoheptadecanoylglycerol (14-methyl-hexadecanoyl, anteiso-C17) + Diphosphate in the cytoplasm. anteisoheptadecanoyl-phosphatidate cytidylyltransferase (EC 2.7.7.41), encoded by WP_013815130.1 or PGTDC60_RS00190.
- CDP-1,2-dianteisoheptadecanoylglycerol (14-methyl-hexadecanoyl, anteiso-C17) + Glycerol 3-phosphate -> CMP + proton + Phosphatidylglycerophosphate (14-methyl-hexadecanoyl, anteiso-C17) in the cytoplasm. anteisoheptadecanoyl-CDPdiacylglycerolsn-glycerol-3-phosphate 3-phosphatidyltransferase (EC 2.7.8.5), no gene assigned.
- Water + Phosphatidylglycerophosphate (14-methyl-hexadecanoyl, anteiso-C17) -> Phosphatidylglycerol (14-methyl-hexadecanoyl, anteiso-C17) + hydrogenphosphate in the cytoplasm. anteisoheptadecanoyl-Phosphatidylglycerophosphate phosphohydrolase (EC 3.1.3.27), no gene assigned.
- CDP-1,2-dianteisoheptadecanoylglycerol (14-methyl-hexadecanoyl, anteiso-C17) + L-serine -> CMP + proton + Phosphatidylserine (14-methyl-hexadecanoyl, anteiso-C17) in the cytoplasm. anteisoheptadecanoyl-CDPdiacylglycerol-serine O-phosphatidyltransferase (EC 2.7.8.8), encoded by PGTDC60_RS03885 or WP_004584191.1.
- proton + Phosphatidylserine (14-methyl-hexadecanoyl, anteiso-C17) -> Carbon dioxide + Phosphatidylethanolamine (14-methyl-hexadecanoyl, anteiso-C17) in the cytoplasm. anteisoheptadecanoyl-phosphatidylserine decarboxylase (EC 4.1.1.65), encoded by PGTDC60_RS03890.
- fa12coa,Anteiso-C17:0 CoA Anteisoheptadecanoyl-CoA + Glycerol 3-phosphate -> 1-anteisoheptadecanoyl-sn-glycerol 3-phosphate (14-methyl-hexadecanoyl, anteiso-C17) + Coenzyme A in the cytoplasm. anteisoheptadecanoyl-glycerol-3-phosphate O-acyltransferase (EC 2.3.1.15), no gene assigned.
- CTP + proton + 1,2-didodecanoyl-sn-glycerol 3-phosphate -> CDP-1,2-didodecanoylglycerol + Diphosphate in the cytoplasm. CDP-diacylglycerol synthetase (n-C12:0) (EC 2.7.7.41), encoded by WP_013815130.1 or PGTDC60_RS00190.
- CDP-1,2-didodecanoylglycerol + L-serine -> CMP + proton + phosphatidylserine (didodecanoyl, n-C12:0) in the cytoplasm. Phosphatidylserine syntase (n-C12:0) (EC 2.7.8.8), encoded by WP_004584191.1 or PGTDC60_RS03885.
- proton + phosphatidylserine (didodecanoyl, n-C12:0) -> Carbon dioxide + phosphatidylethanolamine (didodecanoyl, n-C12:0) in the cytoplasm. Phosphatidylserine decarboxylase (n-C12:0) (EC 4.1.1.65), encoded by PGTDC60_RS03890.
- 1-tetradecanoyl-sn-glycerol 3-phosphate + Myristoyl-ACP (n-C14:0ACP) -> acyl carrier protein + 1,2-ditetradecanoyl-sn-glycerol 3-phosphate in the cytoplasm. 1-tetradecanoyl-sn-glycerol 3-phosphate O-acyltransferase (n-C14:0) (EC 2.3.1.51), encoded by WP_013815987.1 or PGTDC60_RS05340.
- 1-tetradec-7-enoyl-sn-glycerol 3-phosphate + cis-tetradec-7-enoyl-[acyl-carrier protein] (n-C14:1) -> acyl carrier protein + 1,2-ditetradec-7-enoyl-sn-glycerol 3-phosphate in the cytoplasm. 1-tetradec-7-enoyl-sn-glycerol 3-phosphate O-acyltransferase (n-C14:1) (EC 2.3.1.51), encoded by PGTDC60_RS05340 or WP_013815987.1.
- CTP + proton + 1,2-ditetradec-7-enoyl-sn-glycerol 3-phosphate -> CDP-1,2-ditetradec-7-enoylglycerol + Diphosphate in the cytoplasm. CDP-diacylglycerol synthetase (n-C14:1) (EC 2.7.7.41), encoded by PGTDC60_RS00190 or WP_013815130.1.
- CDP-1,2-ditetradec-7-enoylglycerol + L-serine -> CMP + proton + phosphatidylserine (ditetradec-7-enoyl, n-C14:1) in the cytoplasm. Phosphatidylserine syntase (n-C14:1) (EC 2.7.8.8), encoded by WP_004584191.1 or PGTDC60_RS03885.
- proton + phosphatidylserine (ditetradec-7-enoyl, n-C14:1) -> Carbon dioxide + phosphatidylethanolamine (ditetradec-7-enoyl, n-C14:1) in the cytoplasm. Phosphatidylserine decarboxylase (n-C14:1) (EC 4.1.1.65), encoded by PGTDC60_RS03890.
- 1-hexadecanoyl-sn-glycerol 3-phosphate + Palmitoyl-ACP (n-C16:0ACP) -> acyl carrier protein + 1,2-dihexadecanoyl-sn-glycerol 3-phosphate in the cytoplasm. 1-hexadecanoyl-sn-glycerol 3-phosphate O-acyltransferase (n-C16:0) (EC 2.3.1.51), encoded by WP_013815987.1 or PGTDC60_RS05340.
- 1-hexadec-9-enoyl-sn-glycerol 3-phosphate + cis-hexadec-9-enoyl-[acyl-carrier protein] (n-C16:1) -> acyl carrier protein + 1,2-dihexadec-9-enoyl-sn-glycerol 3-phosphate in the cytoplasm. 1-hexadec-7-enoyl-sn-glycerol 3-phosphate O-acyltransferase (n-C16:1) (EC 2.3.1.51), encoded by WP_013815987.1 or PGTDC60_RS05340.
- CTP + proton + 1,2-dihexadec-9-enoyl-sn-glycerol 3-phosphate -> CDP-1,2-dihexadec-9-enoylglycerol + Diphosphate in the cytoplasm. CDP-diacylglycerol synthetase (n-C16:1) (EC 2.7.7.41), encoded by PGTDC60_RS00190 or WP_013815130.1.
- CDP-1,2-dihexadec-9-enoylglycerol + L-serine -> CMP + proton + phosphatidylserine (dihexadec-9-enoyl, n-C16:1) in the cytoplasm. Phosphatidylserine syntase (n-C16:1) (EC 2.7.8.8), encoded by WP_004584191.1 or PGTDC60_RS03885.
- proton + phosphatidylserine (dihexadec-9-enoyl, n-C16:1) -> Carbon dioxide + phosphatidylethanolamine (dihexadec-9enoyl, n-C16:1) in the cytoplasm. Phosphatidylserine decarboxylase (n-C16:1) (EC 4.1.1.65), encoded by PGTDC60_RS03890.
- 1-octadec-11-enoyl-sn-glycerol 3-phosphate + cis-octadec-11-enoyl-[acyl-carrier protein] (n-C18:1) -> acyl carrier protein + 1,2-dioctadec-11-enoyl-sn-glycerol 3-phosphate in the cytoplasm. 1-octadec-7-enoyl-sn-glycerol 3-phosphate O-acyltransferase (n-C18:1) (EC 2.3.1.51), encoded by WP_013815987.1 or PGTDC60_RS05340.
- CTP + proton + 1,2-dioctadec-11-enoyl-sn-glycerol 3-phosphate -> CDP-1,2-dioctadec-11-enoylglycerol + Diphosphate in the cytoplasm. CDP-diacylglycerol synthetase (n-C18:1) (EC 2.7.7.41), encoded by PGTDC60_RS00190 or WP_013815130.1.
- CDP-1,2-dioctadec-11-enoylglycerol + L-serine -> CMP + proton + phosphatidylserine (dioctadec-11-enoyl, n-C18:1) in the cytoplasm. Phosphatidylserine syntase (n-C18:1) (EC 2.7.8.8), encoded by PGTDC60_RS03885 or WP_004584191.1.
- proton + phosphatidylserine (dioctadec-11-enoyl, n-C18:1) -> Carbon dioxide + phosphatidylethanolamine (dioctadec-11-enoyl, n-C18:1) in the cytoplasm. Phosphatidylserine decarboxylase (n-C18:1) (EC 4.1.1.65), encoded by PGTDC60_RS03890.
- ATP + Coenzyme A + Pimelate -> AMP + Pimeloyl-CoA + Diphosphate in the cytoplasm. 6-carboxyhexanoate-CoA ligase (EC 6.2.1.14), no gene assigned.
- 1,2-Diacyl-sn-glycerol (didodecanoyl, n-C12:0) + ATP -> ADP + proton + 1,2-didodecanoyl-sn-glycerol 3-phosphate in the cytoplasm. diacylglycerol kinase (n-C12:0) (EC 2.7.1.107), encoded by WP_004585598.1.
- 1,2-Diacyl-sn-glycerol (ditetradecanoyl, n-C14:0) + ATP -> ADP + proton + 1,2-ditetradecanoyl-sn-glycerol 3-phosphate in the cytoplasm. diacylglycerol kinase (n-C14:0) (EC 2.7.1.107), encoded by WP_004585598.1.
- 1,2-Diacyl-sn-glycerol (ditetradec-7-enoyl, n-C14:1) + ATP -> ADP + proton + 1,2-ditetradec-7-enoyl-sn-glycerol 3-phosphate in the cytoplasm. diacylglycerol kinase (n-C14:1) (EC 2.7.1.107), encoded by WP_004585598.1.
- 1,2-Diacyl-sn-glycerol (dihexadecanoyl, n-C16:0) + ATP -> ADP + proton + 1,2-dihexadecanoyl-sn-glycerol 3-phosphate in the cytoplasm. diacylglycerol kinase (n-C16:0) (EC 2.7.1.107), encoded by WP_004585598.1.
- 1,2-Diacyl-sn-glycerol (dihexadec-9-enoyl, n-C16:1) + ATP -> ADP + proton + 1,2-dihexadec-9-enoyl-sn-glycerol 3-phosphate in the cytoplasm. diacylglycerol kinase (n-C16:1) (EC 2.7.1.107), encoded by WP_004585598.1.
- 1,2-Diacyl-sn-glycerol (dioctadecanoyl, n-C18:0) + ATP -> ADP + proton + 1,2-dioctadecanoyl-sn-glycerol 3-phosphate in the cytoplasm. diacylglycerol kinase (n-C18:0) (EC 2.7.1.107), encoded by WP_004585598.1.
- 1,2-Diacyl-sn-glycerol (dioctadec-11-enoyl, n-C18:1) + ATP -> ADP + proton + 1,2-dioctadec-11-enoyl-sn-glycerol 3-phosphate in the cytoplasm. diacylglycerol kinase (n-C18:1) (EC 2.7.1.107), encoded by WP_004585598.1.
- (2-Aminoethyl)phosphonate + CTP + proton -> CMP-2-aminoethylphosphonate + Diphosphate in the cytoplasm. Ethanolamine-Phosphate Cytidylyltransferase (EC 2.7.7.14), encoded by PGTDC60_RS01475.
- Glycerol 3-phosphate + Octadecanoyl-ACP (n-C18:0ACP) -> 1-octadecanoyl-sn-glycerol 3-phosphate + acyl carrier protein in the cytoplasm. glycerol-3-phosphate acyltransferase (C18:0) (EC 2.3.1.15), no gene assigned.
- 1-octadecanoyl-sn-glycerol 3-phosphate + Octadecanoyl-ACP (n-C18:0ACP) -> acyl carrier protein + 1,2-dioctadecanoyl-sn-glycerol 3-phosphate in the cytoplasm. 1-octadecanoyl-sn-glycerol 3-phosphate O-acyltransferase (n-C18:0) (EC 2.3.1.51), encoded by PGTDC60_RS05340 or WP_013815987.1.
- CTP + Glycerol 3-phosphate + proton -> CDPglycerol + Diphosphate in the cytoplasm. glycerol-3-phosphate cytidylyltransferase (EC 2.7.7.39), encoded by PGTDC60_RS09670 or WP_004585592.1.
- Glycerol 3-phosphate + Nicotinamide adenine dinucleotide <-> Dihydroxyacetone phosphate + proton + Nicotinamide adenine dinucleotide - reduced in the cytoplasm. Glycerol-3-Phosphate Dehydrogenase (NAD) (EC 1.1.1.94), encoded by PGTDC60_RS09190 or PGTDC60_RS09190.
- Dihydroxyacetone phosphate + Water -> glycerone + hydrogenphosphate in the cytoplasm. Alkaline Phosphatase (EC 3.1.3.1), encoded by WP_043890166.1 or PGTDC60_RS03565.
- Glycerol 3-phosphate + Nicotinamide adenine dinucleotide phosphate -> Dihydroxyacetone phosphate + proton + Nicotinamide adenine dinucleotide phosphate - reduced in the cytoplasm. glycerol-3-phosphate dehydrogenase (NADP) (EC 1.1.1.94), encoded by PGTDC60_RS09190 or PGTDC60_RS09190.
- Glycerol 3-phosphate + Ubiquinone-8 -> Dihydroxyacetone phosphate + Ubiquinol-8 in the cytoplasm. glycerol-3-phosphate dehydrogenase (ubiquinone-8) (EC 1.1.99.5), encoded by WP_005874330.1.
- Flavin adenine dinucleotide oxidized + Glycerol 3-phosphate -> Dihydroxyacetone phosphate + Flavin adenine dinucleotide reduced in the cytoplasm. glycerol 3 phosphate dehydrogenase FAD irreversible, encoded by WP_005874330.1.
- cholesterol + Phosphatidylcholine -> lysophosphatidylcholine + cholesterol ester in the cytoplasm. Phosphatidylcholine:Sterol O-Acyltransferase (EC 2.3.1.43), encoded by PGTDC60_RS05130 or WP_013815944.1.
- 2-Acyl-Sn-Glycero-3-Phosphocholine <-> lysophosphatidylcholine in the cytoplasm. Lysolecithin 2,3-acylmutase, encoded by WP_013815906.1 or PGTDC60_RS04905.
- 1,2-Dianteisoheptadecanoyl-sn-glycerol + ATP -> ADP + proton + 1,2-dianteisoheptadecanoyl-sn-glycerol 3-phosphate (14-methyl-hexadecanoyl, anteiso-C17) in the cytoplasm. anteisoheptadecanoyl-Diacylglycerol kinase (EC 2.7.1.107), encoded by WP_004585598.1.
- 1,2-Dianteisopentadecanoyl-sn-glycerol + ATP -> ADP + proton + 1,2-dianteisopentadecanoyl-sn-glycerol 3-phosphate (12-methyl-tetradecanoyl, anteiso-C15) in the cytoplasm. anteisopentadecanoyl-Diacylglycerol kinase (EC 2.7.1.107), encoded by WP_004585598.1.
- 1,2-Diisoheptadecanoyl-sn-glycerol + ATP -> ADP + proton + 1,2-diisoheptadecanoyl-sn-glycerol 3-phosphate (15-methyl-hexadecanoyl, iso-C17) in the cytoplasm. isoheptadecanoyl-Diacylglycerol kinase (EC 2.7.1.107), encoded by WP_004585598.1.
- 1,2-Diisohexadecanoyl-sn-glycerol + ATP -> ADP + proton + 1,2-diisohexadecanoyl-sn-glycerol 3-phosphate (14-methyl-pentadecanoyl, iso-C16) in the cytoplasm. isohexadecanoyl-Diacylglycerol kinase (EC 2.7.1.107), encoded by WP_004585598.1.
- 1,2-Diisopentadecanoyl-sn-glycerol + ATP -> ADP + proton + 1,2-diisopentadecanoyl-sn-glycerol 3-phosphate (13-methyl-tetradecanoyl, iso-C15) in the cytoplasm. isopentadecanoyl-Diacylglycerol kinase (EC 2.7.1.107), encoded by WP_004585598.1.
- 1,2-Diisotetradecanoyl-sn-glycerol + ATP -> ADP + proton + 1,2-diisotetradecanoyl-sn-glycerol 3-phosphate (12-methyl-tridecanoyl, iso-C14) in the cytoplasm. isotetradecanoyl-Diacylglycerol kinase (EC 2.7.1.107), encoded by WP_004585598.1.
- N-methylethanolaminium phosphate(1-) + CTP + proton <-> CDP-N-methylethanolamine + Diphosphate in the cytoplasm. CTP:N-methylethanolamine-phosphate cytidylyltransferase, encoded by WP_004585423.1 or PGTDC60_RS08910.
- CTP + O-phosphonatoethanaminium(1-) + proton -> CDP-ethanolamine(1-) + Diphosphate in the cytoplasm. Phosphoethanolamine Cytidyltransferase (EC 2.7.7.14), encoded by PGTDC60_RS01475.
- 1-alkyl 2-acylglycerol + CDP-ethanolamine(1-) + proton -> 1-alkyl 2-acylglycerol 3-phosphoethanolamine + CMP + Water in the cytoplasm. Alkyl Acylglycerol Phosphoethanolamine Transferase, encoded by PGTDC60_RS07490 or WP_004585117.1.

Genes: WP_013815395.1, PGTDC60_RS01845, WP_004585249.1, PGTDC60_RS05340, WP_013815987.1, PGTDC60_RS07490, WP_004585117.1, WP_043890166.1, PGTDC60_RS03565, PGTDC60_RS02875, WP_004585598.1, WP_013815130.1, PGTDC60_RS00190, PGTDC60_RS01475, PGTDC60_RS09670, WP_004585592.1, PGTDC60_RS09190, WP_005874330.1, PGTDC60_RS05130, WP_013815944.1, WP_013815906.1, PGTDC60_RS04905, WP_004585423.1, PGTDC60_RS08910, PGTDC60_RS03890, WP_004584191.1, PGTDC60_RS03885

Subsystem: Glycerophospholipid metabolism